Organism: Ciceribacter ferrooxidans. Proteins placed by automatic annotation (unreviewed entries).

Member: enoyl-[acyl-carrier-protein] reductase (NADH) (EC 1.3.1.9). Genes: fabI (EUU22_16385, A0A4Q2SZ90), fabI (EUU22_10175, A0A4Q2TBB0)
  a 2,3-saturated acyl-[ACP] + NAD(+) = a (2E)-enoyl-[ACP] + NADH + H(+) [RHEA:10240]
Member: beta-ketoacyl-[acyl-carrier-protein] synthase III (EC 2.3.1.180). Genes: fabH (EUU22_06885, A0A4Q2TED0)
  malonyl-[ACP] + acetyl-CoA + H(+) = 3-oxobutanoyl-[ACP] + CO2 + CoA [RHEA:12080]
Member: 3-hydroxyacyl-[acyl-carrier-protein] dehydratase (EC 4.2.1.59); trans-2-decenoyl-[acyl-carrier-protein] isomerase (EC 5.3.3.14). Genes: fabA (EUU22_16375, A0A4Q2SUJ3)
  a (3R)-hydroxyacyl-[ACP] = a (2E)-enoyl-[ACP] + H2O [RHEA:13097]
  (3R)-hydroxydecanoyl-[ACP] = (2E)-decenoyl-[ACP] + H2O [RHEA:41860]
  (2E)-decenoyl-[ACP] = (3Z)-decenoyl-[ACP] [RHEA:23568]
Member: 3-oxoacyl-[acyl-carrier-protein] reductase (EC 1.1.1.100). Genes: fabG (EUU22_07315, A0A4Q2TEM3)
  a (3R)-hydroxyacyl-[ACP] + NADP(+) = a 3-oxoacyl-[ACP] + NADPH + H(+) [RHEA:17397]
Member: beta-ketoacyl-[acyl-carrier-protein] synthase I (EC 2.3.1.41); beta-ketoacyl-[acyl-carrier-protein] synthase II (EC 2.3.1.179). Genes: fabF (EUU22_07305, A0A4Q2TEK6), fabF (EUU22_07735, A0A4Q2TET9)
  a fatty acyl-[ACP] + malonyl-[ACP] + H(+) = a 3-oxoacyl-[ACP] + holo-[ACP] + CO2 [RHEA:22836]
  (9Z)-hexadecenoyl-[ACP] + malonyl-[ACP] + H(+) = 3-oxo-(11Z)-octadecenoyl-[ACP] + holo-[ACP] + CO2 [RHEA:55040]
Other members. Genes: EUU22_08900 (A0A4Q2T9X8), EUU22_06315 (A0A4Q2TE49), acpP (EUU22_07310, A0A4Q2TJR0)

Pathway: fatty acid biosynthesis (lipid metabolism) in Ciceribacter ferrooxidans.
